# Coenzyme metabolism > molybdenum cofactor biosynthesis > molybdopterin biosynthesis > molybdopterin synthase complex > sulfur carrier component CNX7

Organism: Davidia involucrata
Source: MapMan bin assignment (PLAZA 5.0)

Genes assigned to this bin (2):
- Dinv37409
- Dinv22114

Identifier: 7.1.2.2.2
Parent bin: Coenzyme metabolism > molybdenum cofactor biosynthesis > molybdopterin biosynthesis > molybdopterin synthase complex
